KBase model GCF_000632845.1: Peptidoglycan biosynthesis
Organism: Ehrlichia japonica
5 reactions and 1 gene.
The model file names no subsystems; reactions are grouped by the subsystem or pathway that their identifiers have in BiGG, VMH, KEGG or MetaCyc, so a group may be only a fragment of its pathway.

reaction | equation | compartment | EC | gene rule | PMID
Undecaprenyl-diphospho-N-acetylmuramoyl-(N-acetylglucosamine)-L-alanyl-gamma-D-glutamyl-L-lysyl-D-alanyl-D-alanine:ammonia ligase (ADP-forming) | ATP + NH3 + Undecaprenyl-diphospho-N-acetylmuramoyl-(N-acetylglucosamine)-L-alanyl-gamma-D-glutamyl-L-lysyl-D-alanyl-D-alanine -> ADP + Phosphate + H+ + Undecaprenyl-diphospho-N-acetylmuramoyl-(N-acetylglucosamine)-L-alanyl-D-isoglutaminyl-L-lysyl-D-alanyl-D-alanine | cytosol | 6.3.5.- | EHF_RS04285 | -
Undecaprenyl-diphosphate phosphohydrolase | H2O + Bactoprenyl diphosphate -> Phosphate + 2 H+ + Undecaprenylphosphate | cytosol | 3.6.1.27 | - | -
UDP-N-acetylmuramoyl-L-alanyl-gamma-D-glutamyl-meso-2,6-diaminopimeloyl-D-alanyl-D-alanine:undecaprenyl-phosphate phospho-N-acetylmuramoyl-pentapeptide-transferase | Undecaprenylphosphate + UDP-N-acetylmuramoyl-L-alanyl-D-glutamyl-6-carboxy-L-lysyl-D-alanyl- D-alanine -> UMP + Undecaprenyl-diphospho-N-acetylmuramoyl-L-alanyl-D-glutamyl-meso-2-6-diaminopimeloyl-D-alanyl-D-alanine | cytosol | 2.7.8.13 | - | -
UDP-N-acetyl-D-glucosamine:undecaprenyl-diphospho-N-acetylmuramoyl-L-alanyl-gamma-D-glutamyl-meso-2,6-diaminopimeloyl-D-alanyl-D-alanine 4-beta-N-acetylglucosaminlytransferase | UDP-N-acetylglucosamine + Undecaprenyl-diphospho-N-acetylmuramoyl-L-alanyl-D-glutamyl-meso-2-6-diaminopimeloyl-D-alanyl-D-alanine -> UDP + Undecaprenyl-diphospho-N-acetylmuramoyl--N-acetylglucosamine-L-ala-D-glu-meso-2-6-diaminopimeloyl-D-ala-D-ala | cytosol | 2.4.1.227 | - | -
Undecaprenyl-diphospho-N-acetylmuramoyl-(N-acetylglucosamine)- | ATP + NH3 + Undecaprenyl-diphospho-N-acetylmuramoyl--N-acetylglucosamine-L-ala-D-glu-meso-2-6-diaminopimeloyl-D-ala-D-ala -> ADP + Phosphate + H+ + Undecaprenyl-diphospho-N-acetylmuramoyl-(N-acetylglucosamine)-L-alanyl-D-glutaminyl-meso-2,6-diaminopimeloyl-D-alanyl-D-alanine | cytosol | 6.3.1.2 | EHF_RS04285 | -